Polypeptide chain elongation in Methylocella silvestris BL2

Class: Protein biosynthesis. Proteins placed by automatic annotation (unreviewed entries).

Other members. Genes: efp (Msil_3710, B8EJA1), efp (Msil_0455, B8EJM5)
